D-alanine biosynthesis in Algoriphagus lacus

Class: Amino-acid biosynthesis. Proteins placed by automatic annotation (unreviewed entries).

Sub-pathway: D-alanine from L-alanine
Step 1 of 1: alanine racemase (EC 5.1.1.1). Genes: D0X99_01565 (A0A418PW99)
  L-alanine = D-alanine [RHEA:20249]
